Organism: Oryza sativa Japonica Group
Source: MapMan bin assignment (MapMan store resource 541)

Genes assigned to this bin (4):
- LOC9267543 (protein OBERON 4)
- LOC4352338 (OBERON-like protein)
- LOC_Os11g41880
- LOC4332199 (protein TITANIA-like)

MapMan bin: RNA biosynthesis > transcriptional regulation > transcriptional co-regulator (Oberon)
Identifier: 15.5.56
Parent bin: RNA biosynthesis > transcriptional regulation
